One subsystem of EMBL GEMs Sulfurimonas hongkongensis AST 10, a genome-scale metabolic model of Sulfurimonas hongkongensis AST 10: 23 reactions and 24 genes.
The model file names no subsystems; reactions are grouped by the subsystem or pathway that their identifiers have in BiGG, VMH, KEGG or MetaCyc, so a group may be only a fragment of its pathway.

reaction | equation | compartment | EC | gene rule | PMID
3-deoxy-D-arabino-heptulosonate 7-phosphate synthetase | D-Erythrose 4-phosphate + H2O + Phosphoenolpyruvate => 2-Dehydro-3-deoxy-D-arabino-heptonate 7-phosphate + Phosphate | cytosol | 2.5.1.54 | WP_021288025.1 | -
3-dehydroquinate synthase | 2-Dehydro-3-deoxy-D-arabino-heptonate 7-phosphate => 3-Dehydroquinate + Phosphate | cytosol | 4.2.3.4 | WP_021286596.1 | -
3-dehydroquinate dehydratase, irreversible | 3-Dehydroquinate => 3-Dehydroshikimate + H2O | cytosol | 4.2.1.10 | WP_021288199.1 | -
Shikimate dehydrogenase | 3-Dehydroshikimate + H+ + NADPH <=> NADP+ + Shikimate | cytosol | 1.1.1.282 | WP_021288035.1 | -
Shikimate kinase | ATP + Shikimate => ADP + H+ + Shikimate 5-phosphate | cytosol | 2.7.1.71 | WP_040765905.1 | -
3-phosphoshikimate 1-carboxyvinyltransferase | Phosphoenolpyruvate + Shikimate 5-phosphate <=> 5-O-(1-Carboxyvinyl)-3-phosphoshikimate + Phosphate | cytosol | 2.5.1.19 | WP_021288103.1 | -
Chorismate synthase | 5-O-(1-Carboxyvinyl)-3-phosphoshikimate => Chorismate + Phosphate | cytosol | 4.2.3.5 | WP_021287341.1 | -
Anthranilate synthase | Chorismate + L-Glutamine => Anthranilate + L-Glutamate + H+ + Pyruvate | cytosol | 4.1.3.27 | WP_021286841.1 or WP_021288034.1 or WP_031347881.1 or (WP_021288034.1 and WP_031347881.1) | -
Anthranilate phosphoribosyltransferase | Anthranilate + 5-Phospho-alpha-D-ribose 1-diphosphate => Diphosphate + N-(5-Phospho-D-ribosyl)anthranilate | cytosol | 2.4.2.18 | WP_021286449.1 or WP_021288034.1 or WP_031347881.1 | -
Phosphoribosylanthranilate isomerase (irreversible) | N-(5-Phospho-D-ribosyl)anthranilate => 1-(2-Carboxyphenylamino)-1-deoxy-D-ribulose 5-phosphate | cytosol | 5.3.1.24 | WP_021286998.1 | -
Indole-3-glycerol-phosphate synthase | 1-(2-Carboxyphenylamino)-1-deoxy-D-ribulose 5-phosphate + H+ => C'-(3-Indolyl)-glycerol 3-phosphate + CO2 + H2O | cytosol | 4.1.1.48 | WP_021286738.1 | -
Tryptophan synthase (indoleglycerol phosphate) | C'-(3-Indolyl)-glycerol 3-phosphate + L-Serine => Glyceraldehyde 3-phosphate + H2O + L-Tryptophan | cytosol | 4.2.1.20 | WP_021286928.1 or (WP_021286513.1 and WP_021286928.1) | -
Tryptophan synthase (indoleglycerol phosphate) | C'-(3-Indolyl)-glycerol 3-phosphate => Glyceraldehyde 3-phosphate + Indole | cytosol | 4.2.1.20 | WP_021286928.1 | -
Tryptophan synthase (indole) | Indole + L-Serine => H2O + L-Tryptophan | cytosol | 4.2.1.20 | WP_021286513.1 | -
Phenylalanine transaminase | 2-Oxoglutarate + L-Phenylalanine <=> L-Glutamate + Phenylpyruvate | cytosol | 2.6.1.9 | WP_021286429.1 or WP_021286852.1 or WP_021286938.1 or WP_021287804.1 | -
Tyrosine transaminase | 2-Oxoglutarate + L-Tyrosine <=> 3-(4-Hydroxyphenyl)pyruvate + L-Glutamate | cytosol | 2.6.1.1, 2.6.1.5, 2.6.1.57 | WP_021286429.1 or WP_021286852.1 or WP_021286938.1 | -
Indolepyruvate ferredoxin oxidoreductase (hydroxyphenylpyvurate) | 3-(4-Hydroxyphenyl)pyruvate + CoA + Ferredoxin (oxidized form 4:2) <=> CO2 + H+ + 4 Hydroxyphenylacetyl CoA C29H42N7O18P3S + Ferredoxin (reduced form 4:2) | cytosol | - | WP_021286561.1 and WP_021286562.1 | -
Indolepyruvate ferredoxin oxidoreductase (phenylpyvurate) | CoA + Phenylpyruvate + Ferredoxin (oxidized form 4:2) <=> CO2 + H+ + Phenylacetyl-CoA + Ferredoxin (reduced form 4:2) | cytosol | - | WP_021286561.1 and WP_021286562.1 | -
Indolepyruvate ferredoxin oxidoreductase | CoA + Indolepyruvate + Ferredoxin (oxidized form 4:2) <=> CO2 + H+ + Ferredoxin (reduced form 4:2) + S-2-(indol-3-yl)acetyl-CoA | cytosol | - | WP_021286561.1 and WP_021286562.1 | -
Chorismate mutase | Chorismate => Prephenate | cytosol | 5.4.99.5 | WP_021286851.1 | -
Prephenate dehydrogenase | NAD+ + Prephenate => 3-(4-Hydroxyphenyl)pyruvate + CO2 + NADH | cytosol | 1.3.1.12 | WP_021288231.1 | -
Prephenate dehydratase | H+ + Prephenate => CO2 + H2O + Phenylpyruvate | cytosol | 4.2.1.91 | WP_021286851.1 or WP_021287093.1 | -
Indole 3 pyruvate decarboxylase | H+ + Indolepyruvate <=> CO2 + Indole 3 acetaldehyde | cytosol | 4.1.1.74 | - | -

Genes: WP_021286449.1, WP_021288034.1, WP_031347881.1, WP_021286841.1, WP_021286851.1, WP_021287341.1, WP_021288025.1, WP_021286596.1, WP_021288199.1, WP_021286738.1, WP_021286561.1, WP_021286562.1, WP_021286429.1, WP_021286852.1, WP_021286938.1, WP_021287804.1, WP_021288231.1, WP_021287093.1, WP_021286998.1, WP_021288103.1, WP_021288035.1, WP_040765905.1, WP_021286928.1, WP_021286513.1

Subsystem: Tyrosine, Tryptophan, and Phenylalanine Metabolism